L-rhamnose degradation in Shuttleworthella satelles DSM 14600

Class: Carbohydrate degradation. Proteins placed by automatic annotation (unreviewed entries).

Sub-pathway: glycerone phosphate from L-rhamnose
Step 1 of 3: L-rhamnose isomerase (EC 5.3.1.14). Genes: rhaA (GCWU000342_01001, C4GAQ0)
  L-rhamnopyranose = L-rhamnulose [RHEA:23160]
Step 3 of 3: rhamnulose-1-phosphate aldolase (EC 4.1.2.19). Genes: rhaD (GCWU000342_00999, C4GAP8)
  L-rhamnulose 1-phosphate = (S)-lactaldehyde + dihydroxyacetone phosphate [RHEA:19689]
